Gut microbiome atlas model msp_1999: Cysteine and methionine metabolism
Organism: unclassified ML615J-28 Tenericutes (metagenomic species pangenome msp_1999)
21 reactions.
The model file names no subsystems; reactions are grouped by the subsystem or pathway that their identifiers have in BiGG, VMH, KEGG or MetaCyc, so a group may be only a fragment of its pathway.

1. S-Adenosyl-L-homocysteine homocysteinylribohydrolase, EC 3.2.2.9
   H2O + S-Adenosyl-homocysteine <-> Adenine + S-Ribosylhomocysteine  (cytosol)

2. Methylthioadenosine methylthioribohydrolase, EC 3.2.2.16, 3.2.2.9
   H2O + 5-Methylthioadenosine <-> Adenine + 5-Methylthio-D-ribose  (cytosol)

3. serine O-acetyltransferase, EC 2.3.1.30
   Acetyl-CoA + L-Serine -> CoA + O-Acetyl-L-serine  (cytosol)

4. O3-Acetyl-L-serine acetate-lyase (adding hydrogen sulfide), EC 2.5.1.47, 2.5.1.65, 4.2.99.8
   H2S + O-Acetyl-L-serine -> Acetate + H+ + L-Cysteine  (cytosol)

5. L-Cysteine L-homocysteine-lyase (deaminating), EC 4.1.99.1, 4.4.1.1, 4.4.1.8
   H2O + L-Cysteine -> NH3 + Pyruvate + H2S  (cytosol)

6. L-Cystine Lysteine-lyase (deaminating), EC 4.4.1.1, 4.4.1.8
   H2O + L-Cystine <-> NH3 + Pyruvate + Thiocysteine  (cytosol)

7. L-Cysteine:oxygen oxidoreductase, EC 1.13.11.20
   O2 + L-Cysteine -> H+ + 3-Sulfinoalanine  (cytosol)

8. L-Cysteine:2-oxoglutarate aminotransferase, EC 2.6.1.3, 2.6.1.1
   2-Oxoglutarate + L-Cysteine <-> L-Glutamate + Mercaptopyruvate  (cytosol)

9. L-Cysteate:2-oxoglutarate aminotransferase, EC 2.6.1.1
   2-Oxoglutarate + L-Cysteate <-> L-Glutamate + 3-Sulfopyruvate  (cytosol)

10. 3-Sulfino-L-alanine:2-oxoglutarate aminotransferase, EC 2.6.1.1
   L-Glutamate + 3-Sulfinopyruvate -> 2-Oxoglutarate + 3-Sulfinoalanine  (cytosol)

11. 2-keto-4-methylthiobutyrate transamination, EC 2.6.1.5, 2.6.1.57
   L-Glutamate + 4-methylthio 2-oxobutyrate <-> 2-Oxoglutarate + L-Methionine  (cytosol)

12. ATP:L-methione S-adenosyltransferase, EC 2.5.1.6
   H2O + ATP + L-Methionine <-> Phosphate + PPi + S-Adenosyl-L-methionine  (cytosol)

13. S-Adenosyl-L-methionine carboxy-lyase, EC 4.1.1.50
   S-Adenosyl-L-methionine + H+ -> CO2 + S-Adenosylmethioninamine  (cytosol)

14. S-Adenosylmethioninamine:putrescine 3-aminopropyltransferase, EC 2.5.1.16
   Putrescine + S-Adenosylmethioninamine -> H+ + 5-Methylthioadenosine + Spermidine  (cytosol)

15. S-Adenosylmethioninamine:putrescine 3-aminopropyltransferase, EC 2.5.1.16, 2.5.1.22
   Spermidine + S-Adenosylmethioninamine -> H+ + 5-Methylthioadenosine + Spermine  (cytosol)

16. (R)-2-hydroxyacid:NAD+ oxidoreductase, EC 1.1.1.272
   NADH + H+ + 3-Sulfopyruvate -> NAD + (2R)-3-Sulfolactate  (cytosol)

17. 3-Mercaptopyruvate:cyanide sulfurtransferase, EC 2.8.1.2
   Sulfite + Mercaptopyruvate -> Pyruvate + H+ + H2S2O3  (cytosol)

18. L-Serine hydro-lyase (deaminating), EC 4.3.1.17
   L-Serine <-> H2O + Dehydroalanine  (cytosol)

19. 5-Methyltetrahydrofolate:L-homocysteine S-methyltransferase, EC 2.1.1.13, 2.1.1.14
   5-Methyltetrahydrofolate + Homocysteine -> L-Methionine + Tetrahydrofolate  (cytosol)

20. 5-Methyltetrahydropteroyltri-L-glutamate:L-homocysteine, EC 2.1.1.14
   5-Methyltetrahydropteroyltri-L-glutamate + Homocysteine -> L-Methionine + Tetrahydropteroyltri-L-glutamate  (cytosol)

21. L-cysteate bisulfite-lyase (deaminating), EC 4.4.1.25
   H2O + L-Cysteate -> NH3 + Pyruvate + Sulfite  (cytosol)